Adenosylcobalamin biosynthesis in Brenneria roseae subsp. americana

Class: Cofactor biosynthesis. Proteins placed by automatic annotation (unreviewed entries).

Sub-pathway: cob(II)yrinate a,c-diamide from sirohydrochlorin (anaerobic route)
Step 6 of 10: cobalt-precorrin-5B (C(1))-methyltransferase (EC 2.1.1.195). Genes: cbiD (B4923_06750, A0A2U1TWG6)
  Co-precorrin-5B + S-adenosyl-L-methionine = Co-precorrin-6A + S-adenosyl-L-homocysteine [RHEA:26285]
Step 10 of 10: cobyrinate a,c-diamide synthase (glutamine-hydrolyzing) (EC 6.3.5.11). Genes: cbiA (B4923_06765, A0A2U1TW39)
  cob(II)yrinate + 2 L-glutamine + 2 ATP + 2 H2O = cob(II)yrinate a,c diamide + 2 L-glutamate + 2 ADP + 2 phosphate + 2 H(+) [RHEA:26289]

Sub-pathway: adenosylcobalamin from cob(II)yrinate a,c-diamide
Step 2 of 7: corrinoid adenosyltransferase (EC 2.5.1.17). Genes: cobO (B4923_08985, A0A2U1TTD3)
  2 cob(II)alamin + reduced [electron-transfer flavoprotein] + 2 ATP = 2 adenosylcob(III)alamin + 2 triphosphate + oxidized [electron-transfer flavoprotein] + 3 H(+) [RHEA:28671]
  2 cob(II)yrinate a,c diamide + reduced [electron-transfer flavoprotein] + 2 ATP = 2 adenosylcob(III)yrinate a,c-diamide + 2 triphosphate + oxidized [electron-transfer flavoprotein] + 3 H(+) [RHEA:11528]
Step 5 of 7: adenosylcobinamide-phosphate guanylyltransferase (EC 2.7.7.62); adenosylcobinamide kinase (EC 2.7.1.156). Genes: B4923_06700 (A0A2U1TW43)
  adenosylcob(III)inamide phosphate + GTP + H(+) = adenosylcob(III)inamide-GDP + diphosphate [RHEA:22712]
  adenosylcob(III)inamide + GTP = adenosylcob(III)inamide phosphate + GDP + H(+) [RHEA:15765]
  adenosylcob(III)inamide + ATP = adenosylcob(III)inamide phosphate + ADP + H(+) [RHEA:15769]
Step 7 of 7: adenosylcobinamide-GDP ribazoletransferase (EC 2.7.8.26). Genes: cobS (B4923_06695, A0A2U1TW64)
  alpha-ribazole 5'-phosphate + adenosylcob(III)inamide-GDP = adenosylcob(III)alamin 5'-phosphate + GMP + H(+) [RHEA:23560]
  alpha-ribazole + adenosylcob(III)inamide-GDP = adenosylcob(III)alamin + GMP + H(+) [RHEA:16049]

Sub-pathway: precorrin-2 from uroporphyrinogen III
Step 1 of 1: uroporphyrinogen-III C-methyltransferase (EC 2.1.1.107); precorrin-2 dehydrogenase (EC 1.3.1.76); sirohydrochlorin ferrochelatase (EC 4.99.1.4). Genes: cobA (B4923_12600, A0A2U1TQJ5), cobA (B4923_01820, A0A2U1U2I0)
  uroporphyrinogen III + 2 S-adenosyl-L-methionine = precorrin-2 + 2 S-adenosyl-L-homocysteine + H(+) [RHEA:32459]
  precorrin-2 + NAD(+) = sirohydrochlorin + NADH + 2 H(+) [RHEA:15613]
  siroheme + 2 H(+) = sirohydrochlorin + Fe(2+) [RHEA:24360]

Not placed at a step:
Member: threonine-phosphate decarboxylase (EC 4.1.1.81). Genes: B4923_06775 (A0A2U1TW57)
  O-phospho-L-threonine + H(+) = (R)-1-aminopropan-2-yl phosphate + CO2 [RHEA:11492]
Other members. Genes: B4923_06710 (A0A2U1TW28), B4923_06720 (A0A2U1TW46), cobJ (B4923_06725, A0A2U1TW50), cbiF (B4923_06735, A0A2U1TW51), B4923_06755 (A0A2U1TW53), B4923_06745 (A0A2U1TW74), B4923_06740 (A0A2U1TW80), cobQ (B4923_06705, A0A2U1TWA2), cobD (B4923_06760, A0A2U1TWB4)
